Triacylglycerol biosynthesis in Tripterygium wilfordii

Class: Glycerolipid metabolism. Proteins placed by automatic annotation (unreviewed entries).

Member: diacylglycerol O-acyltransferase (EC 2.3.1.20); long-chain-alcohol O-fatty-acyltransferase (EC 2.3.1.75). Genes: HS088_TW18G01119 (A0A7J7CE32), HS088_TW18G01118 (A0A7J7CE67), HS088_TW07G01204 (A0A7J7DGZ2), HS088_TW07G01205 (A0A7J7DH28)
  an acyl-CoA + a 1,2-diacyl-sn-glycerol = a triacyl-sn-glycerol + CoA [RHEA:10868]
  a long chain fatty alcohol + a fatty acyl-CoA = a long-chain alcohol wax ester + CoA [RHEA:38443]
Other members. Genes: HS088_TW23G00807 (A0A7J7BWS1), HS088_TW09G01127 (A0A7J7D9M5)
